AGORA2 Bacillus massiliosenegalensis JC6: Pyrimidine synthesis
Organism: Bacillus massiliosenegalensis JC6
23 reactions and 21 genes.

- 2 ATP + L-glutamine + H2O + Bicarbonate => 2 ADP + Carbamoyl phosphate + L-glutamate + 2 H+ + phosphate in the cytosol. Carbamoyl-Phosphate Synthase (Glutamine-Hydrolysing) (EC 6.3.5.5), encoded by (BMSHG_RS04560 or BMSHG_RS02475) and (BMSHG_RS02480 or BMSHG_RS04565).
- L-aspartate + Carbamoyl phosphate => N-Carbamoyl-L-aspartate + H+ + phosphate in the cytosol. aspartate carbamoyltransferase (EC 2.1.3.2), encoded by BMSHG_RS02490.
- (S)-dihydroorotate + H2O <=> N-Carbamoyl-L-aspartate + H+ in the cytosol. Dihydroorotase (EC 3.5.2.3), encoded by BMSHG_RS02485 or BMSHG_RS12410.
- ATP + L-glutamine + H2O + UTP => ADP + CTP + L-glutamate + 2 H+ + phosphate in the cytosol. CTP Synthase (Glutamine) (EC 6.3.4.2), encoded by BMSHG_RS08365.
- (S)-dihydroorotate + Ubiquinone-8 => Orotate + Ubiquinol-8 in the cytosol. dihydoorotic acid dehydrogenase (quinone8) (EC 1.3.5.2), encoded by (BMSHG_RS12420 or BMSHG_RS02470) and (BMSHG_RS12415 or BMSHG_RS02465).
- Orotate + 5-Phospho-alpha-D-ribose 1-diphosphate => Orotidine 5-phosphate + Diphosphate in the cytosol. Orotidine-5-phosphate pyrophosphate phosphoribosyltransferase (EC 2.4.2.10), encoded by BMSHG_RS02455.
- H+ + Orotidine 5-phosphate => CO2 + UMP in the cytosol. Orotidine-5-Phosphate Decarboxylase (EC 4.1.1.23), encoded by BMSHG_RS02460.
- (S)-dihydroorotate + Menaquinone 8 => Menaquinol 8 + Orotate in the cytosol. dihydroorotic acid (menaquinone-8) (EC 1.3.5.2), encoded by (BMSHG_RS12415 or BMSHG_RS02465) and (BMSHG_RS02470 or BMSHG_RS12420).
- ATP + Uridine => ADP + H+ + UMP in the cytosol. Uridine Kinase (ATP:Uridine) (EC 2.7.1.213, 2.7.1.48), encoded by BMSHG_RS11545 or BMSHG_RS21430.
- Cytidine + dCTP => CMP + dCDP + H+ in the cytosol. cytidine kinase (dCTP:Cytidine) (EC 2.7.1.48), encoded by BMSHG_RS11545.
- Cytidine + dUTP => CMP + dUDP + H+ in the cytosol. cytidine kinase (dUTP:Cytidine) (EC 2.7.1.48), encoded by BMSHG_RS11545.
- Cytidine + dATP => CMP + dADP + H+ in the cytosol. cytidine kinase (dATP:Cytidine) (EC 2.7.1.48), encoded by BMSHG_RS11545.
- Cytidine + dGTP => CMP + dGDP + H+ in the cytosol. cytidine kinase (dGTP:Cytidine) (EC 2.7.1.48), encoded by BMSHG_RS11545.
- Cytidine + dTTP => CMP + dTDP + H+ in the cytosol. cytidine kinase (dTTP:Cytidine) (EC 2.7.1.48), encoded by BMSHG_RS11545.
- GTP + Uridine => GDP + H+ + UMP in the cytosol. uridine kinase (GTP:Uridine) (EC 2.7.1.48), encoded by BMSHG_RS11545 or BMSHG_RS21430.
- ITP(3-) + Uridine => H+ + IDP(3-) + UMP in the cytosol. uridine kinase (ITP:Uridine) (EC 2.7.1.48), encoded by BMSHG_RS11545 or BMSHG_RS21430.
- Uridine + UTP => H+ + UDP + UMP in the cytosol. uridine kinase (UTP:Uridine) (EC 2.7.1.48), encoded by BMSHG_RS11545.
- dCTP + Uridine => dCDP + H+ + UMP in the cytosol. uridine kinase (dCTP:Uridine) (EC 2.7.1.48), encoded by BMSHG_RS11545.
- dUTP + Uridine => dUDP + H+ + UMP in the cytosol. uridine kinase (dUTP:Uridine) (EC 2.7.1.48), encoded by BMSHG_RS11545.
- dATP + Uridine => dADP + H+ + UMP in the cytosol. uridine kinase (dATP:Uridine) (EC 2.7.1.48), encoded by BMSHG_RS11545.
- dGTP + Uridine => dGDP + H+ + UMP in the cytosol. uridine kinase (dGTP:Uridine) (EC 2.7.1.48), encoded by BMSHG_RS11545.
- dTTP + Uridine => dTDP + H+ + UMP in the cytosol. uridine kinase (dTTP:Uridine) (EC 2.7.1.48), encoded by BMSHG_RS11545.
- alpha-D-Ribose 5-phosphate + uracil <=> H2O + Pseudouridine 5-phosphate in the cytosol. yUMP synthetase (EC 4.2.1.70), encoded by (BMSHG_RS01935 and BMSHG_RS24555) or (BMSHG_RS13055 and unknown gene and BMSHG_RS02505 and unknown genes and BMSHG_RS10225).